A KEGG organism pathway
Organism: Faecalibacterium duncaniae A2165 (Prokaryotes > Bacteria > Clostridia > Faecalibacterium)
Projected from a reference pathway through KEGG orthologs, so not all of it need apply to this organism.

## Reaction sequence 1
1. 5-Phospho-alpha-D-ribose 1-diphosphate <=> 1-(5-Phospho-D-ribosyl)-ATP. 1-(5-Phospho-D-ribosyl)-ATP + Diphosphate <=> ATP + 5-Phospho-alpha-D-ribose 1-diphosphate (R01071, EC 2.4.2.17). Catalysed by ATP phosphoribosyltransferase: CG447_06760.
2. 1-(5-Phospho-D-ribosyl)-ATP => Phosphoribosyl-AMP. 1-(5-Phospho-D-ribosyl)-ATP + H2O <=> Phosphoribosyl-AMP + Diphosphate (R04035, EC 3.6.1.31). Catalysed by phosphoribosyl-AMP cyclohydrolase / phosphoribosyl-ATP pyrophosphohydrolase: CG447_06725.
3. Phosphoribosyl-AMP => 5-(5-Phospho-D-ribosylaminoformimino)-1-(5-phosphoribosyl)-imidazole-4-carboxamide. Phosphoribosyl-AMP + H2O <=> 5-(5-Phospho-D-ribosylaminoformimino)-1-(5-phosphoribosyl)-imidazole-4-carboxamide (R04037, EC 3.5.4.19). Catalysed by phosphoribosyl-AMP cyclohydrolase / phosphoribosyl-ATP pyrophosphohydrolase: CG447_06725.
4. 5-(5-Phospho-D-ribosylaminoformimino)-1-(5-phosphoribosyl)-imidazole-4-carboxamide <=> N-(5'-Phospho-D-1'-ribulosylformimino)-5-amino-1-(5''-phospho-D-ribosyl)-4-imidazolecarboxamide (R04640, EC 5.3.1.16). Catalysed by phosphoribosylformimino-5-aminoimidazole carboxamide ribotide isomerase: hisA (CG447_06735).
5. N-(5'-Phospho-D-1'-ribulosylformimino)-5-amino-1-(5''-phospho-D-ribosyl)-4-imidazolecarboxamide => D-erythro-1-(Imidazol-4-yl)glycerol 3-phosphate. N-(5'-Phospho-D-1'-ribulosylformimino)-5-amino-1-(5''-phospho-D-ribosyl)-4-imidazolecarboxamide + L-Glutamine <=> D-erythro-1-(Imidazol-4-yl)glycerol 3-phosphate + 1-(5'-Phosphoribosyl)-5-amino-4-imidazolecarboxamide + L-Glutamate (R04558, EC 4.3.2.10). Catalysed by imidazole glycerol-phosphate synthase subunit HisF: CG447_06730; imidazole glycerol-phosphate synthase subunit HisH: hisH (CG447_06740).
6. D-erythro-1-(Imidazol-4-yl)glycerol 3-phosphate => 3-(Imidazol-4-yl)-2-oxopropyl phosphate. D-erythro-1-(Imidazol-4-yl)glycerol 3-phosphate <=> 3-(Imidazol-4-yl)-2-oxopropyl phosphate + H2O (R03457, EC 4.2.1.19). Catalysed by imidazoleglycerol-phosphate dehydratase: CG447_06745.
7. 3-(Imidazol-4-yl)-2-oxopropyl phosphate <=> L-Histidinol phosphate. L-Histidinol phosphate + 2-Oxoglutarate <=> 3-(Imidazol-4-yl)-2-oxopropyl phosphate + L-Glutamate (R03243, EC 2.6.1.9). Catalysed by histidinol-phosphate aminotransferase: CG447_06750.
8. L-Histidinol phosphate => L-Histidinol. L-Histidinol phosphate + H2O <=> L-Histidinol + Orthophosphate (R03013, EC 3.1.3.15). Catalysed by histidinol-phosphatase (PHP family): CG447_06720.
9. L-Histidinol => L-Histidinal. L-Histidinol + NAD+ <=> L-Histidinal + NADH + H+ (R03012, EC 1.1.1.23). Catalysed by histidinol dehydrogenase: hisD (CG447_06755).
10. L-Histidinal => L-Histidine. L-Histidinal + H2O + NAD+ <=> L-Histidine + NADH + H+ (R01163, EC 1.1.1.23). Catalysed by histidinol dehydrogenase: hisD.

This pathway is Histidine metabolism - Faecalibacterium duncaniae A2165.
KEGG pathway fpra00340
Class: Metabolism > Amino acid metabolism

## Modules complete in this genome
- Histidine biosynthesis, PRPP => histidine (M00026)
